UDP-N-acetyl-alpha-D-glucosamine biosynthesis in Ellagibacter isourolithinifaciens

Class: Nucleotide-sugar biosynthesis. Proteins placed by automatic annotation (unreviewed entries).

Sub-pathway: UDP-N-acetyl-alpha-D-glucosamine from N-acetyl-alpha-D-glucosamine 1-phosphate
Step 1 of 1: UDP-N-acetylglucosamine diphosphorylase (EC 2.7.7.23); glucosamine-1-phosphate N-acetyltransferase (EC 2.3.1.157). Genes: glmU (F8C90_01390, A0A6N6NU06)
  N-acetyl-alpha-D-glucosamine 1-phosphate + UTP + H(+) = UDP-N-acetyl-alpha-D-glucosamine + diphosphate [RHEA:13509]
  alpha-D-glucosamine 1-phosphate + acetyl-CoA = N-acetyl-alpha-D-glucosamine 1-phosphate + CoA + H(+) [RHEA:13725]
